Butyrophilin (BTN) family interactions

Organism: Rattus norvegicus
Source: Reactome R-RNO-8851680

Inferred computationally, by protein orthology, from the curated human pathway; names of forms and residue numbers follow that pathway's proteins.

Parent pathway: Adaptive Immune System

Evidence (PubMed): 26772212, 25060581, 15226505, 22030238, 23000944

Steps (the source gives no order):

Reaction 1: BTN1A1 binds xanthine oxidoreductase (XDH)
Equation: XDH [cytosol] + BTN1A1 [plasma membrane] → BTN1A1:XDH [plasma membrane]
Where:
  BTN1A1:XDH = complex of XDH, BTN1A1
Evidence (PubMed): 19531472, 12502743

Reaction 2: BTNL9 binds immune cell surfaces
Equation: Immune Cell surface + BTNL9 → BTNL9:Immune cell surface
Compartment: plasma membrane
Where:
  BTNL9:Immune cell surface = complex of Immune Cell surface, BTNL9
Evidence (PubMed): 20944003

Reaction 3: BTN2A1 binds DC-SIGN
Equation: Cd209a + Btn2a2 → BTN2A1:CD209
Compartment: plasma membrane
Where:
  BTN2A1:CD209 = complex of Cd209a, Btn2a2
Evidence (PubMed): 22576629, 25060581, 22977569, 21211798, 17785817

Reaction 4: BTNL2 binds activated T cells surface
Equation: Activated T Cell surface + BTNL2 → BTNL2: activated T Cell surface
Compartment: plasma membrane
Where:
  BTNL2: activated T Cell surface = complex of Activated T Cell surface, BTNL2
Evidence (PubMed): 16751379, 25060581, 17610417, 19659809, 23359506, 17237401

Reaction 5: BTN2A2 binds T cell surface
Equation: BTN2A2 + Activated T Cell surface → BTN2A2:activated T Cell surface
Compartment: plasma membrane
Where:
  BTN2A2:activated T Cell surface = complex of BTN2A2, Activated T Cell surface
Evidence (PubMed): 26809444, 23833122, 20208008

Reaction 6: BTN3A1 and BTN1A1 binds periplakin (PPL)
Equation: PPL [cytosol] + BTN1A1 [plasma membrane] → BTN3A1,BTN1A1:PPL [plasma membrane]
Where:
  BTN3A1,BTN1A1:PPL = complex of PPL, BTN1A1
Evidence (PubMed): 25637025

Participating genes (7): Btn1a1, Btn2a2, Btnl2, Btnl9, Cd209a, Ppl, Xdh